# Flagellar assembly - Mycolicibacterium sediminis
KEGG pathway msei02040
Organism: Mycolicibacterium sediminis (Prokaryotes > Bacteria > Actinomycetota > Mycolicibacterium)
Genes are placed on KEGG's reference pathway by orthology. The organism may not use every step.
Class: Cellular Processes > Cell motility

Genes:
MSEDJ_05480: hypothetical protein [K02424]
rpoD (MSEDJ_35860): RNA polymerase sigma factor SigA [K03086]
